# Protein biosynthesis > ribosome biogenesis > large ribosomal subunit (LSU) > LSU processome > pre-60S ribosomal subunit nuclear export > export factor (ARX1)

Organism: Chenopodium quinoa
Source: MapMan bin assignment (PLAZA 5.0)

Genes assigned to this bin (2):
- AUR62010443
- AUR62030474

Identifier: 17.1.2.2.2.2
Parent bin: Protein biosynthesis > ribosome biogenesis > large ribosomal subunit (LSU) > LSU processome > pre-60S ribosomal subunit nuclear export
